UMP biosynthesis via de novo pathway in Actinomyces radicidentis

Class: Pyrimidine metabolism. Proteins placed by automatic annotation (unreviewed entries).

Sub-pathway: (S)-dihydroorotate from bicarbonate
Step 1 of 3: carbamoyl-phosphate synthase (glutamine-hydrolyzing) (EC 6.3.5.5); glutaminase (EC 3.5.1.2). Genes: carA (AXF14_10490, A0A120KLK4)
  hydrogencarbonate + L-glutamine + 2 ATP + H2O = carbamoyl phosphate + L-glutamate + 2 ADP + phosphate + 2 H(+) [RHEA:18633]
  L-glutamine + H2O = L-glutamate + NH4(+) [RHEA:15889]
Step 1 of 3: carbamoyl-phosphate synthase (glutamine-hydrolyzing) (EC 6.3.5.5); carbamoyl-phosphate synthase (ammonia) (EC 6.3.4.16). Genes: carB (AXF14_10495, A0A0X8JG65)
  hydrogencarbonate + L-glutamine + 2 ATP + H2O = carbamoyl phosphate + L-glutamate + 2 ADP + phosphate + 2 H(+) [RHEA:18633]
  hydrogencarbonate + NH4(+) + 2 ATP = carbamoyl phosphate + 2 ADP + phosphate + 2 H(+) [RHEA:18029]
Step 2 of 3: aspartate carbamoyltransferase (EC 2.1.3.2). Genes: pyrB (AXF14_10480, A0A0X8JFJ5)
  carbamoyl phosphate + L-aspartate = N-carbamoyl-L-aspartate + phosphate + H(+) [RHEA:20013]
Step 3 of 3: dihydroorotase (EC 3.5.2.3). Genes: pyrC (AXF14_10485, A0A0X8JFZ5)
  (S)-dihydroorotate + H2O = N-carbamoyl-L-aspartate + H(+) [RHEA:24296]

Sub-pathway: orotate from (S)-dihydroorotate (quinone route)
Step 1 of 1: dihydroorotate dehydrogenase (quinone) (EC 1.3.5.2). Genes: AXF14_09660 (A0A109W2X3)
  (S)-dihydroorotate + a quinone = orotate + a quinol [RHEA:30187]

Sub-pathway: UMP from orotate
Step 1 of 2: orotate phosphoribosyltransferase (EC 2.4.2.10). Genes: pyrE (AXF14_06120, A0A0X8JEN6)
  orotidine 5'-phosphate + diphosphate = orotate + 5-phospho-alpha-D-ribose 1-diphosphate [RHEA:10380]
Step 2 of 2: orotidine-5'-phosphate decarboxylase (EC 4.1.1.23). Genes: pyrF (AXF14_10500, A0A0X8JGF3)
  orotidine 5'-phosphate + H(+) = UMP + CO2 [RHEA:11596]
